Thiamine diphosphate biosynthesis in Orbilia oligospora ATCC 24927

Class: Cofactor biosynthesis. Proteins placed by automatic annotation (unreviewed entries).

Sub-pathway: thiamine diphosphate from thiamine
Step 1 of 1: thiamine diphosphokinase (EC 2.7.6.2). Genes: AOL_s00210g121 (G1XRW3)
  thiamine + ATP = thiamine diphosphate + AMP + H(+) [RHEA:11576]

Sub-pathway: thiamine phosphate from 4-amino-2-methyl-5-diphosphomethylpyrimidine and 4-methyl-5-(2-phosphoethyl)-thiazole
Step 1 of 1: thiamine phosphate synthase (EC 2.5.1.3); hydroxyethylthiazole kinase (EC 2.7.1.50). Genes: AOL_s00097g324 (G1XIZ7)
  4-methyl-5-(2-phosphooxyethyl)-thiazole + 4-amino-2-methyl-5-(diphosphooxymethyl)pyrimidine + H(+) = thiamine phosphate + diphosphate [RHEA:22328]
  2-(2-carboxy-4-methylthiazol-5-yl)ethyl phosphate + 4-amino-2-methyl-5-(diphosphooxymethyl)pyrimidine + 2 H(+) = thiamine phosphate + CO2 + diphosphate [RHEA:47848]
  2-[(2R,5Z)-2-carboxy-4-methylthiazol-5(2H)-ylidene]ethyl phosphate + 4-amino-2-methyl-5-(diphosphooxymethyl)pyrimidine + 2 H(+) = thiamine phosphate + CO2 + diphosphate [RHEA:47844]
  5-(2-hydroxyethyl)-4-methylthiazole + ATP = 4-methyl-5-(2-phosphooxyethyl)-thiazole + ADP + H(+) [RHEA:24212]
